NHS: predicted functional interactions
Reactome functional interaction network. Organism: Homo sapiens.

NHS has a predicted functional interaction (classifier score) with GSK3A (0.88), GSK3B (0.88), NHSL3 (0.88).